Ctbp1
Organism: Mus musculus (translated from human by orthology)
Evidence: text mining, prediction, high-throughput screens or automatic expansion of pathway diagrams; not curated as such by hand
Identifier: O88712
Protein name: C-terminal-binding protein 1

Text-mined or predicted regulation:
1. Phosphorylation at Ser158 by Cdkn1a [Sparser; PMID 23762064]